Phosphatidylserine biosynthesis in Nannospalax galili

Class: Phospholipid metabolism. Proteins placed by automatic annotation (unreviewed entries).

Member: L-serine-phosphatidylethanolamine phosphatidyltransferase (EC 2.7.8.29). Genes: Ptdss2 (A0A8C6RCG2)
  a 1,2-diacyl-sn-glycero-3-phosphoethanolamine + L-serine = a 1,2-diacyl-sn-glycero-3-phospho-L-serine + ethanolamine [RHEA:27606]
  1-(1Z-octadecenyl)-2-(5Z,8Z,11Z,14Z- eicosatetraenoyl)-sn-glycero-3-phosphoethanolamine + L-serine = 1-(1Z-octadecenyl)-2-(5Z,8Z,11Z,14Z-eicosatetraenoyl)-sn-glycero-3-phospho-L-serine + ethanolamine [RHEA:41604]
  1-octadecanoyl-2-(4Z,7Z,10Z,13Z,16Z,19Z-docosahexaenoyl)-sn-glycero-3-phosphoethanolamine + L-serine = 1-octadecanoyl-2-(4Z,7Z,10Z,13Z,16Z,19Z-docosahexaenoyl)-sn-glycero-3-phosphoserine + ethanolamine [RHEA:41492]
  1-(1Z-octadecenyl)-2-(4Z,7Z,10Z,13Z,16Z,19Z-docosahexaenoyl)-sn-glycero-3-phosphoethanolamine + L-serine = 1-(1Z-octadecenyl)-2-(4Z,7Z,10Z,13Z,16Z,19Z-docosahexaenoyl)-sn-glycero-3-phospho-L-serine + ethanolamine [RHEA:41496]
  1-hexadecanoyl-2-(4Z,7Z,10Z,13Z,16Z,19Z-docosahexaenoyl)-sn-glycero-3-phosphoethanolamine + L-serine = 1-hexadecanoyl-2-(4Z,7Z,10Z,13Z,16Z,19Z-docosahexaenoyl)-sn-glycero-3-phosphoserine + ethanolamine [RHEA:41488]
  1-(1Z-octadecenyl)-2-(9Z-octadecenoyl)-sn-glycero-3-phosphoethanolamine + L-serine = 1-(1Z-octadecenyl)-2-(9Z-octadecenoyl)-sn-glycero-3-phospho-L-serine + ethanolamine [RHEA:41600]
  1-octadecanoyl-2-(9Z-octadecenoyl)-sn-glycero-3-phosphoethanolamine + L-serine = 1-octadecanoyl-2-(9Z-octadecenoyl)-sn-glycero-3-phospho-L-serine + ethanolamine [RHEA:40795]
  1-hexadecanoyl-2-(9Z-octadecenoyl)-sn-glycero-3-phosphoethanolamine + L-serine = 1-hexadecanoyl-2-(9Z-octadecenoyl)-sn-glycero-3-phospho-L-serine + ethanolamine [RHEA:41484]
  1-octadecanoyl-2-(5Z,8Z,11Z,14Z)-eicosatetraenoyl-sn-glycero-3-phosphoethanolamine + L-serine = 1-octadecanoyl-2-(5Z,8Z,11Z,14Z)-eicosatetraenoyl-sn-glycero-3-phosphoserine + ethanolamine [RHEA:41500]
Member: L-serine-phosphatidylethanolamine phosphatidyltransferase (EC 2.7.8.29). Genes: Ptdss1 (A0A8C6RFI6)
  a 1,2-diacyl-sn-glycero-3-phosphoethanolamine + L-serine = a 1,2-diacyl-sn-glycero-3-phospho-L-serine + ethanolamine [RHEA:27606]
  a 1,2-diacyl-sn-glycero-3-phosphocholine + L-serine = a 1,2-diacyl-sn-glycero-3-phospho-L-serine + choline [RHEA:45088]
